Biosynthesis of unsaturated fatty acids - Micrococcus sp. KBS0714
KEGG pathway mick01040
Organism: Micrococcus sp. KBS0714 (Prokaryotes > Bacteria > Actinomycetota > Micrococcus)
Genes are placed on KEGG's reference pathway by orthology. The organism may not use every step.
Class: Metabolism > Lipid metabolism

Reactions:
(6Z,9Z,12Z,15Z,18Z,21Z)-Tetracosahexaenoyl-CoA => (2E,6Z,9Z,12Z,15Z,18Z,21Z)-Tetracosaheptaenoyl-CoA. (6Z,9Z,12Z,15Z,18Z,21Z)-Tetracosahexaenoyl-CoA + Oxygen <=> (2E,6Z,9Z,12Z,15Z,18Z,21Z)-Tetracosaheptaenoyl-CoA + Hydrogen peroxide (R07934, EC 1.3.3.6). Catalysed by acyl-CoA oxidase: B1A86_00005780.
(6Z,9Z,12Z,15Z,18Z)-Tetracosapentaenoyl-CoA => (2E,6Z,9Z,12Z,15Z,18Z)-Tetracosahexaenoyl-CoA. (6Z,9Z,12Z,15Z,18Z)-Tetracosapentaenoyl-CoA + Oxygen <=> (2E,6Z,9Z,12Z,15Z,18Z)-Tetracosahexaenoyl-CoA + Hydrogen peroxide (R07950, EC 1.3.3.6). Catalysed by acyl-CoA oxidase: B1A86_00005780.
Palmitoyl-CoA => Hexadecanoic acid. Palmitoyl-CoA + H2O <=> CoA + Hexadecanoic acid (R01274, EC 3.1.2.20). Catalysed by acyl-CoA thioesterase II: B1A86_00004815.
Links Stearoyl-CoA and Oleoyl-CoA. Stearoyl-CoA + NADPH + H+ + Oxygen <=> Oleoyl-CoA + NADP+ + 2 H2O (R12048, EC 1.14.19.-). Catalysed by NADPH-dependent stearoyl-CoA 9-desaturase: B1A86_00010995; stearoyl-CoA 9-desaturase NADPH oxidoreductase: B1A86_00010990.
